Organism: Eragrostis curvula
Source: MapMan bin assignment (PLAZA 5.0)

Genes assigned to this bin (2):
- EJB05_31922
- EJB05_55587

MapMan bin: RNA processing > RNA surveillance > mRNA deadenylation-dependent decay > mRNA decapping complex > regulatory component DCP5
Identifier: 16.4.2.2.3
Parent bin: RNA processing > RNA surveillance > mRNA deadenylation-dependent decay > mRNA decapping complex
